Organism: Streptomyces chattanoogensis. Proteins placed by automatic annotation (unreviewed entries).

Sub-pathway: phenylpyruvate from prephenate
Step 1 of 1: prephenate dehydratase (EC 4.2.1.51). Genes: ADL29_25395 (A0A0N0XV30)
  prephenate + H(+) = 3-phenylpyruvate + CO2 + H2O [RHEA:21648]

Pathway: L-phenylalanine biosynthesis (amino-acid biosynthesis) in Streptomyces chattanoogensis.
